# Taurine and hypotaurine metabolism - Kocuria flava
KEGG pathway kfv00430
Organism: Kocuria flava (Prokaryotes > Bacteria > Actinomycetota > Kocuria)
The steps and any description are KEGG's general ones. This genome's genes are matched to them by orthology.
Class: Metabolism > Metabolism of other amino acids

Phosphate acetyltransferase-acetate kinase pathway, acetyl-CoA => acetate (module M00579, complete in this genome)
1. Acetyl-CoA <=> Acetyl phosphate. Acetyl-CoA + Orthophosphate <=> CoA + Acetyl phosphate (R00230, EC 2.3.1.8). Catalysed by phosphate acetyltransferase: AS188_01595.
2. Acetyl phosphate <=> Acetate. ATP + Acetate <=> ADP + Acetyl phosphate (R00315, EC 2.7.2.1). Catalysed by acetate kinase: AS188_01600.

Further reactions
* L-Glutamate => 2-Oxoglutarate. L-Glutamate + NAD+ + H2O <=> 2-Oxoglutarate + Ammonia + NADH + H+ (R00243, EC 1.4.1.2). Catalysed by glutamate dehydrogenase: AS188_05575.
* Taurine => 5-L-Glutamyl-taurine. (5-L-Glutamyl)-peptide + Taurine <=> Peptide + 5-L-Glutamyl-taurine (R01687, EC 2.3.2.2). Catalysed by gamma-glutamyltranspeptidase / glutathione hydrolase: AS188_01645.
* L-Alanine <=> Pyruvate. L-Alanine + NAD+ + H2O <=> Pyruvate + Ammonia + NADH + H+ (R00396, EC 1.4.1.1). Catalysed by alanine dehydrogenase: AS188_01270, AS188_02110.

Modules complete in this genome
* Phosphate acetyltransferase-acetate kinase pathway, acetyl-CoA => acetate (M00579)
